Organism: Fodinibius halophilus. Proteins placed by automatic annotation (unreviewed entries).

Member: anhydro-N-acetylmuramic acid kinase (EC 2.7.1.170). Genes: anmK (G3569_14255, A0A6M1T5X1)
  1,6-anhydro-N-acetyl-beta-muramate + ATP + H2O = N-acetyl-D-muramate 6-phosphate + ADP + H(+) [RHEA:24952]

Pathway: peptidoglycan recycling (cell wall biogenesis) in Fodinibius halophilus.
